Organism: Pasteurella dagmatis ATCC 43325. Proteins placed by automatic annotation (unreviewed entries).

Sub-pathway: (S)-malate from fumarate
Step 1 of 1: fumarate hydratase (EC 4.2.1.2). Genes: fumC (HMPREF0621_1700, C9PRS6)
  (S)-malate = fumarate + H2O [RHEA:12460]

Sub-pathway: isocitrate from oxaloacetate
Step 1 of 2: citrate synthase (unknown stereospecificity) (EC 2.3.3.16); citrate (Si)-synthase (EC 2.3.3.1). Genes: gltA (HMPREF0621_1508, C9PR84)
  oxaloacetate + acetyl-CoA + H2O = citrate + CoA + H(+) [RHEA:16845]
Step 2 of 2: aconitate hydratase (EC 4.2.1.3); 2-methylisocitrate dehydratase (EC 4.2.1.99). Genes: acnB (HMPREF0621_1739, C9PRW5)
  citrate = D-threo-isocitrate [RHEA:10336]
  (2S,3R)-3-hydroxybutane-1,2,3-tricarboxylate = 2-methyl-cis-aconitate + H2O [RHEA:17941]

Sub-pathway: succinate from succinyl-CoA (ligase route)
Step 1 of 1: succinate--CoA ligase (ADP-forming) (EC 6.2.1.5); succinate--CoA ligase (GDP-forming) (EC 6.2.1.4). Genes: sucD (HMPREF0621_1504, C9PR80), sucC (HMPREF0621_1505, C9PR81)
  succinate + ATP + CoA = succinyl-CoA + ADP + phosphate [RHEA:17661]
  GTP + succinate + CoA = succinyl-CoA + GDP + phosphate [RHEA:22120]

Pathway: tricarboxylic acid cycle (carbohydrate metabolism) in Pasteurella dagmatis ATCC 43325.
